Pathway: Thiamine metabolism - Muriicola soli
KEGG pathway mur00730
Organism: Muriicola soli (Prokaryotes > Bacteria > Bacteroidota > Muriicola)
Projected from a reference pathway through KEGG orthologs, so not all of it need apply to this organism.
Class: Metabolism > Metabolism of cofactors and vitamins

Reactions
Thiamin monophosphate => Thiamin diphosphate. ATP + Thiamin monophosphate <=> ADP + Thiamin diphosphate (R00617, EC 2.7.4.16). Catalysed by thiamine-monophosphate kinase: thiL (EQY75_13530).
Thiamin monophosphate => Thiamine. Thiamin monophosphate + H2O <=> Thiamine + Orthophosphate (R02135, EC 3.1.3.1, 3.1.3.100). Catalysed by alkaline phosphatase: EQY75_05225; ribosome biogenesis GTPase / thiamine phosphate phosphatase: rsgA (EQY75_01890).
Thiamin diphosphate => Thiamin monophosphate. Thiamin diphosphate + H2O <=> Thiamin monophosphate + Orthophosphate (R00615, EC 3.6.1.-). Catalysed by ribosome biogenesis GTPase / thiamine phosphate phosphatase: rsgA.
Thiamin diphosphate => Thiamin triphosphate. Thiamin diphosphate + ADP <=> Thiamin triphosphate + AMP (R11319, EC 2.7.4.3). Catalysed by adenylate kinase: EQY75_10305.
D-Glyceraldehyde 3-phosphate + Pyruvate => 1-Deoxy-D-xylulose 5-phosphate. Pyruvate + D-Glyceraldehyde 3-phosphate <=> 1-Deoxy-D-xylulose 5-phosphate + CO2 (R05636, EC 2.2.1.7). Catalysed by 1-deoxy-D-xylulose-5-phosphate synthase: EQY75_00050.
[Enzyme]-cysteine + L-Cysteine => [Enzyme]-S-sulfanylcysteine. [Enzyme]-cysteine + L-Cysteine <=> [Enzyme]-S-sulfanylcysteine + L-Alanine (R07460, EC 2.8.1.7). Catalysed by cysteine desulfurase: EQY75_03640.
